Carbon fixation in photosynthetic organisms - Mycobacterium intracellulare MOTT-02
KEGG pathway mit00710
Organism: Mycobacterium intracellulare MOTT-02 (Prokaryotes > Bacteria > Actinomycetota > Mycobacterium)
Genes are placed on KEGG's reference pathway by orthology. The organism may not use every step.
Class: Metabolism > Energy metabolism

## CAM (Crassulacean acid metabolism), dark (module M00168, complete in this genome)
(1) Phosphoenolpyruvate + CO2 => Oxaloacetate. Orthophosphate + Oxaloacetate <=> H2O + Phosphoenolpyruvate + CO2 (R00345, EC 4.1.1.31). Catalysed by phosphoenolpyruvate carboxylase: OCO_31900.
(2) Oxaloacetate => (S)-Malate. (S)-Malate + NAD+ <=> Oxaloacetate + NADH + H+ (R00342, EC 1.1.1.37). Catalysed by malate dehydrogenase: OCO_12890.

## Reductive pentose phosphate cycle (Calvin cycle) (module M00165, partly present)
(1) CO2 + D-Ribulose 1,5-bisphosphate => 3-Phospho-D-glycerate. Reaction R00024. No gene is listed for this step.
(2) 3-Phospho-D-glycerate => 3-Phospho-D-glyceroyl phosphate. ATP + 3-Phospho-D-glycerate <=> ADP + 3-Phospho-D-glyceroyl phosphate (R01512, EC 2.7.2.3). Catalysed by phosphoglycerate kinase: OCO_31930.
(3) 3-Phospho-D-glyceroyl phosphate => D-Glyceraldehyde 3-phosphate. D-Glyceraldehyde 3-phosphate + Orthophosphate + NAD+ <=> 3-Phospho-D-glyceroyl phosphate + NADH + H+ (R01061, EC 1.2.1.12). Catalysed by glyceraldehyde 3-phosphate dehydrogenase (phosphorylating): OCO_31940.
(4) D-Glyceraldehyde 3-phosphate <=> Glycerone phosphate (R01015, EC 5.3.1.1). Catalysed by triosephosphate isomerase (TIM): OCO_31920.
(5) D-Glyceraldehyde 3-phosphate + Glycerone phosphate => D-Fructose 1,6-bisphosphate. D-Fructose 1,6-bisphosphate <=> Glycerone phosphate + D-Glyceraldehyde 3-phosphate (R01068, EC 4.1.2.13). Catalysed by fructose-bisphosphate aldolase, class I: OCO_51100; fructose-bisphosphate aldolase, class II: OCO_46950.
(6) D-Fructose 1,6-bisphosphate => D-Fructose 6-phosphate. D-Fructose 1,6-bisphosphate + H2O <=> D-Fructose 6-phosphate + Orthophosphate (R00762, EC 3.1.3.11). Catalysed by fructose-1,6-bisphosphatase II: OCO_11280.
(7) D-Fructose 6-phosphate + D-Glyceraldehyde 3-phosphate <=> D-Erythrose 4-phosphate + D-Xylulose 5-phosphate (R01067, EC 2.2.1.1). Catalysed by transketolase: OCO_31820.
(8) D-Erythrose 4-phosphate + Glycerone phosphate => Sedoheptulose 1,7-bisphosphate. Sedoheptulose 1,7-bisphosphate <=> Glycerone phosphate + D-Erythrose 4-phosphate (R01829, EC 4.1.2.13). Catalysed by fructose-bisphosphate aldolase, class I: OCO_51100; fructose-bisphosphate aldolase, class II: OCO_46950.
(9) From the product of step 7: D-Erythrose 4-phosphate + D-Fructose 6-phosphate => Sedoheptulose 7-phosphate + D-Glyceraldehyde 3-phosphate. Sedoheptulose 7-phosphate + D-Glyceraldehyde 3-phosphate <=> D-Erythrose 4-phosphate + D-Fructose 6-phosphate (R08575, EC 2.2.1.2). Catalysed by transaldolase: OCO_31830.
(10) From the product of step 8: Sedoheptulose 1,7-bisphosphate => Sedoheptulose 7-phosphate. Reaction R01845. No gene is listed for this step.
(11) Sedoheptulose 7-phosphate + D-Glyceraldehyde 3-phosphate <=> D-Ribose 5-phosphate + D-Xylulose 5-phosphate (R01641, EC 2.2.1.1). Catalysed by transketolase: OCO_31820.
(12) D-Ribose 5-phosphate <=> D-Ribulose 5-phosphate (R01056, EC 5.3.1.6). Catalysed by ribose 5-phosphate isomerase B: OCO_17720.
(13) From the product of step 11: D-Xylulose 5-phosphate => D-Ribulose 5-phosphate. D-Ribulose 5-phosphate <=> D-Xylulose 5-phosphate (R01529, EC 5.1.3.1). Catalysed by ribulose-phosphate 3-epimerase: OCO_32200.
(14) D-Ribulose 5-phosphate => D-Ribulose 1,5-bisphosphate. Reaction R01523. No gene is listed for this step.

## Further reactions
* Pyruvate => Phosphoenolpyruvate. ATP + Pyruvate + Orthophosphate <=> AMP + Phosphoenolpyruvate + Diphosphate (R00206, EC 2.7.9.1). Catalysed by pyruvate, orthophosphate dikinase: OCO_11590.

## Modules complete in this genome
* CAM (Crassulacean acid metabolism), dark (M00168)
